# Vitamin B6 metabolism - Corynebacterium sphenisci
KEGG pathway csph00750
Organism: Corynebacterium sphenisci (Prokaryotes > Bacteria > Actinomycetota > Corynebacterium)
Projected from a reference pathway through KEGG orthologs, so not all of it need apply to this organism.
Class: Metabolism > Metabolism of cofactors and vitamins

Reactions:
* 2-Oxo-3-hydroxy-4-phosphobutanoate <=> O-Phospho-4-hydroxy-L-threonine. O-Phospho-4-hydroxy-L-threonine + 2-Oxoglutarate <=> 2-Oxo-3-hydroxy-4-phosphobutanoate + L-Glutamate (R05085, EC 2.6.1.52). Catalysed by phosphoserine aminotransferase: CSPHI_09805.
* D-Ribose 5-phosphate + D-Glyceraldehyde 3-phosphate + L-Glutamine => Pyridoxal phosphate. D-Ribose 5-phosphate + D-Glyceraldehyde 3-phosphate + L-Glutamine <=> Pyridoxal phosphate + L-Glutamate + 3 H2O + Orthophosphate (R10089, EC 4.3.3.6). Catalysed by pyridoxal 5'-phosphate synthase pdxS subunit: CSPHI_06060.
* O-Phospho-4-hydroxy-L-threonine => 4-Hydroxy-L-threonine. O-Phospho-4-hydroxy-L-threonine + H2O <=> 4-Hydroxy-L-threonine + Orthophosphate (R05086, EC 4.2.3.1). Catalysed by threonine synthase: CSPHI_08150.
